L-threonine biosynthesis in Actinophytocola xanthii

Class: Amino-acid biosynthesis. Proteins placed by automatic annotation (unreviewed entries).

Sub-pathway: L-threonine from L-aspartate
Step 1 of 5: aspartate kinase (EC 2.7.2.4). Genes: BU204_32990 (A0A1Q8C5G8), BU204_19495 (A0A1Q8CNF9)
  L-aspartate + ATP = 4-phospho-L-aspartate + ADP [RHEA:23776]
Step 2 of 5: aspartate-semialdehyde dehydrogenase (EC 1.2.1.11). Genes: asd (BU204_19500, A0A1Q8CNI8)
  L-aspartate 4-semialdehyde + phosphate + NADP(+) = 4-phospho-L-aspartate + NADPH + H(+) [RHEA:24284]
Step 3 of 5: homoserine dehydrogenase (EC 1.1.1.3). Genes: BU204_05405 (A0A1Q8CWG9)
  L-homoserine + NAD(+) = L-aspartate 4-semialdehyde + NADH + H(+) [RHEA:15757]
  L-homoserine + NADP(+) = L-aspartate 4-semialdehyde + NADPH + H(+) [RHEA:15761]
Step 4 of 5: homoserine kinase (EC 2.7.1.39). Genes: thrB (BU204_05395, A0A1Q8CWF5)
  L-homoserine + ATP = O-phospho-L-homoserine + ADP + H(+) [RHEA:13985]
Step 5 of 5: threonine synthase (EC 4.2.3.1). Genes: BU204_05400 (A0A1Q8CWH2)
  O-phospho-L-homoserine + H2O = L-threonine + phosphate [RHEA:10840]
